# Coenzyme metabolism > chlorophyll metabolism > chlorophyll biosynthesis > magnesium-chelatase complex > component CHLH

Organism: Zoysia japonica ssp. nagirizaki
Source: MapMan bin assignment (PLAZA 5.0)

Genes assigned to this bin (1):
- Zjn_sc00057.1.g01310.1.sm.mkhc

Identifier: 7.13.1.1.2
Parent bin: Coenzyme metabolism > chlorophyll metabolism > chlorophyll biosynthesis > magnesium-chelatase complex
